206043.3 (emmamglass/ProbioticsAndWomensHealth): Transport
Organism: Actinomyces oricola
40 reactions.
The model file names no subsystems; reactions are grouped by the subsystem or pathway that their identifiers have in BiGG, VMH, KEGG or MetaCyc, so a group may be only a fragment of its pathway.

reaction | equation | compartment | EC | gene rule | PMID
rxn40745_c: Cotransport of L-phenylalanine and H+ | 2 L-Phenylalanine [extracellular] + 2 H+ [extracellular] <=> 2 L-Phenylalanine [cytosol] + 2 H+ [cytosol] | several | - | - | -
rxn05638_c: Trans-Rxnbwi-115637.Ce.Maizeexp.Pro_Pro | L-Proline [extracellular] + H+ [extracellular] <=> H+ [cytosol] + L-Proline [cytosol] | several | - | - | -
rxn05674_c: L-Citrulline transport in via proton symport | Citrulline [extracellular] + H+ [extracellular] <=> H+ [cytosol] + Citrulline [cytosol] | several | - | - | -
rxn18579_c: ATP phosphohydrolase (polar-amino-acid-importing) | H2O [extracellular] + L-Tyrosine [extracellular] + ATP [cytosol] => ADP [cytosol] + Phosphate [cytosol] + H+ [cytosol] + L-Tyrosine [cytosol] | several | 3.6.3.21 | - | -
rxn29888_c: Folate Transport (Plasma Membrane) | Folate [extracellular] <=> Folate [cytosol] | several | - | - | -
rxn46214_c: Cotransport of L-leucine and H+ | 2 L-Leucine [extracellular] + 2 H+ [extracellular] <=> 2 H+ [cytosol] + 2 L-Leucine [cytosol] | several | - | - | -
rxn47074_c: Cotransport of L-cysteine and H+ | 2 L-Cysteine [extracellular] + 2 H+ [extracellular] <=> 2 H+ [cytosol] + 2 L-Cysteine [cytosol] | several | - | - | -
rxn11334_c: rxn11334 | Nicotinamide [extracellular] + H+ [extracellular] <=> H+ [cytosol] + Nicotinamide [cytosol] | several | - | - | -
rxn05645_c: Riboflavin Transport In Via Proton Symport | Riboflavin [extracellular] + H+ [extracellular] <=> H+ [cytosol] + Riboflavin [cytosol] | several | - | - | -
rxn05514_c: calcium transport in/out via proton antiporter | Ca2+ [extracellular] + H+ [extracellular] <=> Ca2+ [cytosol] + H+ [cytosol] | several | 2.A.19.-.- | - | -
rxn13097_c: Vitamin B6 Transport (Plasma Membrane) | Pyridoxol [extracellular] <=> Pyridoxol [cytosol] | several | - | - | -
rxn31584_c: Light_rxn_1 | 2 NADPH [cytosol] + O2 [cytosol] + 14 H+ [cytosol] => 2 H2O [extracellular] + 2 NADP [cytosol] + 12 H+ [extracellular] | several | - | - | -
rxn05618_c: manganese transport in via proton symport | Mn2+ [extracellular] + H+ [extracellular] <=> Mn2+ [cytosol] + H+ [cytosol] | several | 2.A.55.-.- | - | -
rxn05308_c: Pantothenate Reversible Transport Via Proton Symport | PAN [extracellular] + H+ [extracellular] <=> H+ [cytosol] + PAN [cytosol] | several | - | - | -
rxn31585_c: Light_rxn_2 | 3 Phosphate [extracellular] + 3 ADP [cytosol] + 14 H+ [extracellular] <=> 3 H2O [cytosol] + 3 ATP [cytosol] + 11 H+ [cytosol] | several | - | - | -
rxn09300_c: Thiamine transport via diffusion (extracellular to periplasm) | Thiamin [extracellular] <=> Thiamin [cytosol] | several | - | - | -
rxn08233_c: Chloride/Proton Antiport | 2 Cl- [extracellular] + H+ [extracellular] <=> H+ [cytosol] + 2 Cl- [cytosol] | several | - | - | -
rxn08317_c: deoxycytidine transport via diffusion (extracellular to periplasm) | Deoxycytidine [extracellular] <=> Deoxycytidine [cytosol] | several | - | - | -
rxn05245_c: Trans-Rxnbwi-115362.Ce.Maizeexp.Val_Val | L-Valine [extracellular] <=> L-Valine [cytosol] | several | - | - | -
rxn05616_c: magnesium transport in/out via permease (no H+) | Mg [extracellular] <=> Mg [cytosol] | several | 1.A.35.-.- | - | -
rxn30509_c: Oxaloacetate Decarboxylase (na pump) | Oxaloacetate [extracellular] + 2 Na+ [extracellular] + H+ [extracellular] <=> 2 Na+ [cytosol] + CO2 [cytosol] + Pyruvate [cytosol] | several | - | - | -
rxn05222_c: tryptophan uptake | L-Tryptophan [extracellular] <=> L-Tryptophan [cytosol] | several | - | - | -
rxn34088_c: JM_Cre_733 | Oxaloacetate [extracellular] + H+ [extracellular] + Citrate [extracellular] <=> Oxaloacetate [cytosol] + H+ [cytosol] + Citrate [cytosol] | several | - | - | -
rxn05627_c: nitrate transport in via proton symport | H+ [extracellular] + Nitrate [extracellular] <=> H+ [cytosol] + Nitrate [cytosol] | several | - | - | -
rxn05165_c: Nonpolar-Amino-Acid-Transporting Atpase | L-Proline [extracellular] + H2O [extracellular] + ATP [cytosol] => ADP [cytosol] + Phosphate [cytosol] + H+ [cytosol] + L-Proline [cytosol] | several | 3.6.3.22 | - | -
rxn29122_c: TRANS-RXN0-240.cp | BIOT [extracellular] <=> BIOT [cytosol] | several | - | - | -
rxn47471_c: Cotransport of L-methionine and H+ | 2 L-Methionine [extracellular] + 2 H+ [extracellular] <=> 2 L-Methionine [cytosol] + 2 H+ [cytosol] | several | - | - | -
rxn08240_c: cobalt (Co+2) transport out via proton antiport (periplasm) | H+ [extracellular] + Co2+ [extracellular] <=> H+ [cytosol] + Co2+ [cytosol] | several | - | - | -
rxn08069_c: adenosine transport via diffusion (extracellular to periplasm) | Adenosine [extracellular] <=> Adenosine [cytosol] | several | - | - | -
rxn42988_c: Cotransport of L-serine and H+ | 2 L-Serine [extracellular] + 2 H+ [extracellular] <=> 2 L-Serine [cytosol] + 2 H+ [cytosol] | several | - | - | -
rxn47859_c: Cotransport of L-alanine and H+ | 2 L-Alanine [extracellular] + 2 H+ [extracellular] <=> 2 L-Alanine [cytosol] + 2 H+ [cytosol] | several | - | - | -
rxn09307_c: L-threonine transport via diffusion (extracellular to periplasm) | L-Threonine [extracellular] <=> L-Threonine [cytosol] | several | - | - | -
rxn44825_c: Cotransport of L-histidine and H+ | 2 H+ [extracellular] + 2 L-Histidine [extracellular] <=> 2 H+ [cytosol] + 2 L-Histidine [cytosol] | several | - | - | -
rxn05241_c: L-Isoleucine Transport In Via Sodium Symport | L-Isoleucine [extracellular] + Na+ [extracellular] <=> L-Isoleucine [cytosol] + Na+ [cytosol] | several | - | - | -
rxn42058_c: Cotransport of L-glycine and H+ | 2 Glycine [extracellular] + 2 H+ [extracellular] <=> 2 Glycine [cytosol] + 2 H+ [cytosol] | several | - | - | -
rxn09865_c: aspartate-glutamate peroxisomal shuttle | L-Glutamate [extracellular] + L-Aspartate [extracellular] <=> L-Glutamate [cytosol] + L-Aspartate [cytosol] | several | - | - | -
rxn05305_c: L-Lysine Transport Out Via Proton Antiport Reversible | L-Lysine [extracellular] + H+ [extracellular] <=> L-Lysine [cytosol] + H+ [cytosol] | several | - | - | -
rxn05220_c: Trans-Rxnbwi-115362.Ce.Maizeexp.Asn_Asn | L-Asparagine [extracellular] <=> L-Asparagine [cytosol] | several | - | - | -
rxn27379_c: sodium independent glutamine/arginine exchange | L-Arginine [extracellular] + L-Glutamine [extracellular] <=> L-Arginine [cytosol] + L-Glutamine [cytosol] | several | - | - | -
rxn05226_c: D-Glucose Transport Via Pep:Pyr Pts | D-Glucose [extracellular] + Phosphoenolpyruvate [cytosol] => Pyruvate [cytosol] + D-glucose-6-phosphate [cytosol] | several | - | - | -